# Protein biosynthesis > organelle machinery > plastidial ribosome > large ribosomal subunit proteome > component psRPL32

Organism: Daucus carota
Source: MapMan bin assignment (PLAZA 5.0)

Genes assigned to this bin (1):
- DCAR_032534

Identifier: 17.7.2.1.27
Parent bin: Protein biosynthesis > organelle machinery > plastidial ribosome > large ribosomal subunit proteome
